EMBL GEMs Saprospira grandis str Lewin: Tyrosine, Tryptophan, and Phenylalanine Metabolism
Organism: Saprospira grandis str Lewin
14 reactions and 9 genes.
The model file names no subsystems; reactions are grouped by the subsystem or pathway that their identifiers have in BiGG, VMH, KEGG or MetaCyc, so a group may be only a fragment of its pathway.

1. 3-deoxy-D-arabino-heptulosonate 7-phosphate synthetase (DDPA), EC 2.5.1.54
   D-Erythrose 4-phosphate + H2O + Phosphoenolpyruvate => 2-Dehydro-3-deoxy-D-arabino-heptonate 7-phosphate + Phosphate  (cytosol)
   Genes: WP_015693789.1

2. 3-dehydroquinate synthase (DHQS), EC 4.2.3.4
   2-Dehydro-3-deoxy-D-arabino-heptonate 7-phosphate => 3-Dehydroquinate + Phosphate  (cytosol)
   Genes: WP_015693367.1 or WP_015693753.1

3. 3-dehydroquinate dehydratase, irreversible (DHQTi), EC 4.2.1.10
   3-Dehydroquinate => 3-Dehydroshikimate + H2O  (cytosol)
   Genes: WP_015692957.1

4. Shikimate dehydrogenase (SHK3Dr), EC 1.1.1.282
   3-Dehydroshikimate + H+ + NADPH <=> NADP+ + Shikimate  (cytosol)
   Genes: WP_041329874.1

5. Shikimate kinase (SHKK), EC 2.7.1.71
   ATP + Shikimate => ADP + H+ + Shikimate 5-phosphate  (cytosol)
   Genes: WP_015693753.1

6. 3-phosphoshikimate 1-carboxyvinyltransferase (PSCVT), EC 2.5.1.19
   Phosphoenolpyruvate + Shikimate 5-phosphate <=> 5-O-(1-Carboxyvinyl)-3-phosphoshikimate + Phosphate  (cytosol)
   Genes: WP_015691458.1

7. Chorismate synthase (CHORS), EC 4.2.3.5
   5-O-(1-Carboxyvinyl)-3-phosphoshikimate => Chorismate + Phosphate  (cytosol)
   Genes: WP_015692690.1

8. Chorismate mutase (CHORM), EC 5.4.99.5
   Chorismate => Prephenate  (cytosol)
   Genes: WP_015693789.1

9. Prephenate dehydratase (PPNDH), EC 4.2.1.91
   H+ + Prephenate => CO2 + H2O + Phenylpyruvate  (cytosol)

10. Indolepyruvate ferredoxin oxidoreductase (phenylpyvurate) (IOR2b)
   CoA + Phenylpyruvate + Ferredoxin (oxidized form 4:2) <=> CO2 + H+ + Phenylacetyl-CoA + Ferredoxin (reduced form 4:2)  (cytosol)

11. Indolepyruvate ferredoxin oxidoreductase (IORb)
   CoA + Indolepyruvate + Ferredoxin (oxidized form 4:2) <=> CO2 + H+ + Ferredoxin (reduced form 4:2) + S-2-(indol-3-yl)acetyl-CoA  (cytosol)

12. Phenylalanine transaminase (PHETA1), EC 2.6.1.9
   2-Oxoglutarate + L-Phenylalanine <=> L-Glutamate + Phenylpyruvate  (cytosol)
   Genes: WP_015693634.1 or WP_015694074.1

13. Tyrosine transaminase (TYRTA), EC 2.6.1.1, 2.6.1.5, 2.6.1.57
   2-Oxoglutarate + L-Tyrosine <=> 3-(4-Hydroxyphenyl)pyruvate + L-Glutamate  (cytosol)
   Genes: WP_015693634.1 or WP_015694074.1

14. Indole 3 pyruvate decarboxylase (INDPYRD), EC 4.1.1.74
   H+ + Indolepyruvate <=> CO2 + Indole 3 acetaldehyde  (cytosol)